FGFR3 ligand binding and activation

Organism: Rattus norvegicus
Source: Reactome R-RNO-190239; GO: fibroblast growth factor receptor signaling pathway (GO:0008543)

Inferred computationally, by protein orthology, from the curated human pathway; names of forms and residue numbers follow that pathway's proteins.

PMID: 15748888, 9045692, 16597617

Parent pathway: Signaling by FGFR3
Child pathways:
- FGFR3c ligand binding and activation
- FGFR3b ligand binding and activation

Participating genes (sub-pathways included) (13): Fgf1, Fgf16, Fgf17, Fgf18, Fgf2, Fgf20, Fgf23, Fgf4, Fgf5, Fgf8, Fgf9, Fgfr3, Q3T1J4